Organism: Chondrus crispus
Source: MapMan bin assignment (Mercator4 X4, Ensembl Plants 39)

Genes assigned to this bin (1):
- accB (acetyl-CoA carboxylase biotin carboxyl carrier protein)

MapMan bin: Lipid metabolism > fatty acid synthesis > acetyl-CoA carboxylation > polymeric acetyl-CoA carboxylase complex > biotin carboxyl carrier subunit
Identifier: 5.1.4.2.3
Parent bin: Lipid metabolism > fatty acid synthesis > acetyl-CoA carboxylation > polymeric acetyl-CoA carboxylase complex
